Regulon: LOC104085712 targets
Species: Nicotiana tomentosiformis
Database: PlantRegMap

Genes with the motif in their promoter (361):
accD, LOC104084621, LOC104084947, LOC104085242, LOC104085290, LOC104085346, LOC104085367, LOC104085408, LOC104085458, LOC104085599, LOC104085601, LOC104085758, LOC104086069, LOC104086140, LOC104086208, LOC104086272, LOC104086639, LOC104086848, LOC104086869, LOC104086870, LOC104086903, LOC104087193, LOC104087217, LOC104087404, LOC104087614,
LOC104087639, LOC104087877, LOC104087906, LOC104087935, LOC104088001, LOC104088069, LOC104088124, LOC104088152, LOC104088238, LOC104088508, LOC104088559, LOC104088597, LOC104088680, LOC104088691, LOC104088995, LOC104089041, LOC104089260, LOC104089286, LOC104089310, LOC104089602, LOC104090005, LOC104090144, LOC104090451, LOC104090501, LOC104090506,
LOC104090508, LOC104090793, LOC104090947, LOC104091056, LOC104091137, LOC104091356, LOC104091468, LOC104091475, LOC104091511, LOC104091574, LOC104091598, LOC104091616, LOC104091636, LOC104091690, LOC104091723, LOC104091832, LOC104091856, LOC104091910, LOC104091955, LOC104092117, LOC104092130, LOC104092134, LOC104092348, LOC104092363, LOC104092381,
LOC104092568, LOC104092723, LOC104092744, LOC104092763, LOC104092826, LOC104092901, LOC104093051, LOC104093209, LOC104093389, LOC104093434, LOC104093472, LOC104093615, LOC104093652, LOC104093706, LOC104093764, LOC104093841, LOC104094085, LOC104094192, LOC104094280, LOC104094311, LOC104094377, LOC104094558, LOC104094832, LOC104094960, LOC104095035,
LOC104095313, LOC104095333, LOC104095769, LOC104095916, LOC104096029, LOC104096138, LOC104096162, LOC104096204, LOC104096313, LOC104096315, LOC104096395, LOC104096416, LOC104096550, LOC104096600, LOC104096618, LOC104096751, LOC104096772, LOC104096922, LOC104097002, LOC104097063, LOC104097124, LOC104097375, LOC104097507, LOC104097628, LOC104097694,
LOC104097831, LOC104097890, LOC104098251, LOC104098268, LOC104098299, LOC104098416, LOC104098504, LOC104098560, LOC104098598, LOC104098599, LOC104098691, LOC104098712, LOC104098728, LOC104098746, LOC104098815, LOC104098909, LOC104098938, LOC104099121, LOC104099210, LOC104099297, LOC104099321, LOC104099328, LOC104099351, LOC104099759, LOC104099780,
LOC104099902, LOC104099966, LOC104100042, LOC104100052, LOC104100082, LOC104100091, LOC104100115, LOC104100216, LOC104100250, LOC104100334, LOC104100410, LOC104100527, LOC104100616, LOC104100698, LOC104100703, LOC104101102, LOC104101103, LOC104101243, LOC104101279, LOC104101443, LOC104101574, LOC104101640, LOC104101866, LOC104101910, LOC104102079,
LOC104102164, LOC104102258, LOC104102306, LOC104102526, LOC104102561, LOC104102730, LOC104102926, LOC104103053, LOC104103147, LOC104103211, LOC104103236, LOC104103712, LOC104103832, LOC104103880, LOC104104021, LOC104104093, LOC104104109, LOC104104116, LOC104104140, LOC104104164, LOC104104227, LOC104104229, LOC104104462, LOC104104477, LOC104104721,
LOC104104867, LOC104105004, LOC104105152, LOC104105164, LOC104105190, LOC104105224, LOC104105299, LOC104105309, LOC104105576, LOC104105595, LOC104105668, LOC104105691, LOC104105720, LOC104105797, LOC104105828, LOC104105892, LOC104105912, LOC104105963, LOC104105966, LOC104105974, LOC104106141, LOC104106348, LOC104106608, LOC104106711, LOC104106767,
LOC104106890, LOC104106912, LOC104106922, LOC104107055, LOC104107122, LOC104107245, LOC104107447, LOC104107565, LOC104107615, LOC104107746, LOC104107812, LOC104107851, LOC104108208, LOC104108287, LOC104108322, LOC104108569, LOC104108601, LOC104108676, LOC104109122, LOC104109238, LOC104109405, LOC104109458, LOC104109603, LOC104109634, LOC104109643,
LOC104109671, LOC104109947, LOC104110354, LOC104110435, LOC104110457, LOC104110620, LOC104110638, LOC104110644, LOC104110664, LOC104110777, LOC104110845, LOC104111379, LOC104111411, LOC104111605, LOC104111897, LOC104111972, LOC104112192, LOC104112212, LOC104112288, LOC104112383, LOC104112439, LOC104112545, LOC104112708, LOC104112821, LOC104112876,
LOC104113034, LOC104113091, LOC104113094, LOC104113105, LOC104113194, LOC104113600, LOC104114004, LOC104114045, LOC104114358, LOC104114454, LOC104114476, LOC104114597, LOC104114694, LOC104114843, LOC104114879, LOC104114929, LOC104115066, LOC104115275, LOC104115314, LOC104115362, LOC104115548, LOC104115589, LOC104115754, LOC104115910, LOC104116034,
LOC104116189, LOC104116311, LOC104116463, LOC104116549, LOC104116630, LOC104116635, LOC104116643, LOC104116699, LOC104116703, LOC104116851, LOC104116937, LOC104117033, LOC104117076, LOC104117081, LOC104117205, LOC104117228, LOC104117286, LOC104117345, LOC104117391, LOC104117689, LOC104117896, LOC104117916, LOC104118199, LOC104118233, LOC104118262,
LOC104118365, LOC104118374, LOC104118378, LOC104118543, LOC104118757, LOC104118853, LOC104119149, LOC104119212, LOC104119349, LOC104119502, LOC104119759, LOC104119781, LOC104119814, LOC104119822, LOC104119825, LOC104119966, LOC104120155, LOC104120373, LOC104120506, LOC104120605, LOC104120710, LOC104120818, LOC104120885, LOC104120907, LOC104120936,
LOC104121116, LOC104121211, LOC104121248, LOC104121402, LOC104121433, LOC104121545, LOC104121584, LOC104121632, TRNAP-UGG, TRNAR-ACG, TRNAR-UCG
